Pyrimidine metabolism - Psychroserpens ponticola
KEGG pathway ppon00240
Organism: Psychroserpens ponticola (Prokaryotes > Bacteria > Bacteroidota > Psychroserpens)
The steps and any description are KEGG's general ones. This genome's genes are matched to them by orthology.
Class: Metabolism > Nucleotide metabolism

[Pyrimidine degradation, uracil => beta-alanine, thymine => 3-aminoisobutanoate (module M00046, complete in this genome)]
Step 1: Uracil <=> 5,6-Dihydrouracil. 5,6-Dihydrouracil + NAD+ <=> Uracil + NADH + H+ (R00977, EC 1.3.1.1). Catalysed by dihydropyrimidine dehydrogenase (NAD+) subunit PreT: MUN68_010135; dihydropyrimidine dehydrogenase (NAD+) subunit PreA: preA (MUN68_010130).
Step 2: 5,6-Dihydrouracil <=> 3-Ureidopropionate. 5,6-Dihydrouracil + H2O <=> 3-Ureidopropionate (R02269, EC 3.5.2.2). Catalysed by dihydropyrimidinase: hydA (MUN68_010150).
Step 3: 3-Ureidopropionate => beta-Alanine. 3-Ureidopropionate + H2O <=> beta-Alanine + CO2 + Ammonia (R00905, EC 3.5.1.6). Catalysed by beta-ureidopropionase: MUN68_010145.
Step 4: New starting compound: Thymine <=> (R)-5,6-Dihydrothymine. (R)-5,6-Dihydrothymine + NAD+ <=> Thymine + NADH + H+ (R11026, EC 1.3.1.1). Catalysed by dihydropyrimidine dehydrogenase (NAD+) subunit PreT: MUN68_010135; dihydropyrimidine dehydrogenase (NAD+) subunit PreA: preA.
Step 5: (R)-5,6-Dihydrothymine <=> (R)-3-Ureidoisobutyrate. (R)-5,6-Dihydrothymine + H2O <=> (R)-3-Ureidoisobutyrate (R03055, EC 3.5.2.2). Catalysed by dihydropyrimidinase: hydA.
Step 6: (R)-3-Ureidoisobutyrate => (R)-3-Amino-2-methylpropanoate. (R)-3-Ureidoisobutyrate + H2O <=> (R)-3-Amino-2-methylpropanoate + CO2 + Ammonia (R04666, EC 3.5.1.6). Catalysed by beta-ureidopropionase: MUN68_010145.

[Pyrimidine ribonucleotide biosynthesis, UMP => UDP/UTP,CDP/CTP (module M00052, complete in this genome)]
Step 1: UMP <=> UDP. ATP + UMP <=> ADP + UDP (R00158, EC 2.7.4.22). Catalysed by uridylate kinase: pyrH (MUN68_000485).
Step 2: UDP <=> UTP. ATP + UDP <=> ADP + UTP (R00156, EC 2.7.4.6). Catalysed by nucleoside-diphosphate kinase: MUN68_011690.
Step 3: UTP => CTP. ATP + UTP + Ammonia <=> ADP + Orthophosphate + CTP (R00571, EC 6.3.4.2). Catalysed by CTP synthase: MUN68_003065. Alternatively: ATP + UTP + L-Glutamine + H2O <=> ADP + Orthophosphate + CTP + L-Glutamate (R00573, EC 6.3.4.2). Catalysed by CTP synthase: MUN68_003065.
Step 4: CTP <=> CDP. ATP + CDP <=> ADP + CTP (R00570, EC 2.7.4.6). Catalysed by nucleoside-diphosphate kinase: MUN68_011690.

[Deoxyribonucleotide biosynthesis, ADP/GDP/CDP/UDP => dATP/dGTP/dCTP/dUTP (module M00053, complete in this genome)]
Step 1: ADP => dADP. dADP + Thioredoxin disulfide + H2O <=> Thioredoxin + ADP (R02017, EC 1.17.4.1). Catalysed by ribonucleoside-diphosphate reductase alpha chain: MUN68_000375; ribonucleoside-diphosphate reductase beta chain: MUN68_000380.
Step 2: dADP => dATP. ATP + dADP <=> ADP + dATP (R01137, EC 2.7.4.6). Catalysed by nucleoside-diphosphate kinase: MUN68_011690.
Step 3: New starting compound: GDP => dGDP. dGDP + Thioredoxin disulfide + H2O <=> GDP + Thioredoxin (R02019, EC 1.17.4.1). Catalysed by ribonucleoside-diphosphate reductase alpha chain: MUN68_000375; ribonucleoside-diphosphate reductase beta chain: MUN68_000380.
Step 4: dGDP => dGTP. ATP + dGDP <=> ADP + dGTP (R01857, EC 2.7.4.6). Catalysed by nucleoside-diphosphate kinase: MUN68_011690.
Step 5: New starting compound: CDP => dCDP. dCDP + Thioredoxin disulfide + H2O <=> Thioredoxin + CDP (R02024, EC 1.17.4.1). Catalysed by ribonucleoside-diphosphate reductase alpha chain: MUN68_000375; ribonucleoside-diphosphate reductase beta chain: MUN68_000380.
Step 6: dCDP <=> dCTP. ATP + dCDP <=> ADP + dCTP (R02326, EC 2.7.4.6). Catalysed by nucleoside-diphosphate kinase: MUN68_011690.
Step 7: New starting compound: UDP => dUDP. dUDP + Thioredoxin disulfide + H2O <=> Thioredoxin + UDP (R02018, EC 1.17.4.1). Catalysed by ribonucleoside-diphosphate reductase alpha chain: MUN68_000375; ribonucleoside-diphosphate reductase beta chain: MUN68_000380.
Step 8: dUDP <=> dUTP. ATP + dUDP <=> ADP + dUTP (R02331, EC 2.7.4.6). Catalysed by nucleoside-diphosphate kinase: MUN68_011690.

[De novo pyrimidine biosynthesis, glutamine (+ PRPP) => UMP (module M00051, partly present)]
Step 1: L-Glutamine => Carbamoyl phosphate. 2 ATP + L-Glutamine + HCO3- + H2O <=> 2 ADP + Orthophosphate + L-Glutamate + Carbamoyl phosphate (R00575, EC 6.3.5.5). Catalysed by carbamoyl-phosphate synthase large subunit: MUN68_003250, MUN68_006260, carB (MUN68_011170); carbamoyl-phosphate synthase small subunit: carA (MUN68_002510).
Step 2: Carbamoyl phosphate => N-Carbamoyl-L-aspartate. Carbamoyl phosphate + L-Aspartate <=> Orthophosphate + N-Carbamoyl-L-aspartate (R01397, EC 2.1.3.2). Catalysed by aspartate carbamoyltransferase catalytic subunit: MUN68_006060.
Step 3: N-Carbamoyl-L-aspartate <=> (S)-Dihydroorotate. (S)-Dihydroorotate + H2O <=> N-Carbamoyl-L-aspartate (R01993, EC 3.5.2.3). Catalysed by dihydroorotase: MUN68_009725, MUN68_015150.
Step 4: (S)-Dihydroorotate <=> Orotate. (S)-Dihydroorotate + Quinone <=> Orotate + Hydroquinone (R01868, EC 1.3.5.2). Catalysed by dihydroorotate dehydrogenase: MUN68_003985.
Step 5: Orotate + 5-Phospho-alpha-D-ribose 1-diphosphate <=> Orotidine 5'-phosphate. Orotidine 5'-phosphate + Diphosphate <=> Orotate + 5-Phospho-alpha-D-ribose 1-diphosphate (R01870, EC 2.4.2.10). Catalysed by orotate phosphoribosyltransferase: pyrE (MUN68_002600).
Step 6: Orotidine 5'-phosphate => UMP. Orotidine 5'-phosphate <=> UMP + CO2 (R00965, EC 4.1.1.23). Catalysed by orotidine-5'-phosphate decarboxylase: pyrF (MUN68_003035).

[Pyrimidine deoxyribonucleotide biosynthesis, UDP => dTTP (module M00938, partly present)]
Step 1: UDP => dUDP. Reaction R02018 (MUN68_000375, MUN68_000380), as in step 7 of module M00053.
Step 2: dUDP <=> dUTP. Reaction R02331 (MUN68_011690), as in step 8 of module M00053.
Step 3: dUTP => dUMP. dUTP + H2O <=> dUMP + Diphosphate (R02100, EC 3.6.1.23). Catalysed by dUTP diphosphatase: dut (MUN68_016305).
Step 4: dUMP => dTMP. dUMP + 5,10-Methylenetetrahydrofolate <=> Dihydrofolate + dTMP (R02101, EC 2.1.1.45). Catalysed by thymidylate synthase: MUN68_001150.
Step 5: dTMP => dTDP. Reaction R02094. No gene is listed for this step.
Step 6: dTDP <=> dTTP. ATP + dTDP <=> ADP + dTTP (R02093, EC 2.7.4.6). Catalysed by nucleoside-diphosphate kinase: MUN68_011690.

[Further reactions]
Uracil => UMP. UMP + Diphosphate <=> Uracil + 5-Phospho-alpha-D-ribose 1-diphosphate (R00966, EC 2.4.2.9). Catalysed by uracil phosphoribosyltransferase: upp (MUN68_016395); pyrimidine operon attenuation protein / uracil phosphoribosyltransferase: MUN68_004625, pyrR (MUN68_006055).
UMP => Uridine. UMP + H2O <=> Uridine + Orthophosphate (R00963, EC 3.1.3.5). Catalysed by 5'-nucleotidase: MUN68_010615; 5'/3'-nucleotidase: surE (MUN68_014020).
Uridine => UMP. ATP + Uridine <=> ADP + UMP (R00964, EC 2.7.1.48). Catalysed by uridine kinase: udk (MUN68_003610).
Uridine => UMP. UTP + Uridine <=> UDP + UMP (R00967). Catalysed by uridine kinase: udk.
Uridine => UMP. GTP + Uridine <=> GDP + UMP (R00968, EC 2.7.1.48). Catalysed by uridine kinase: udk.
Uridine => UMP. ITP + Uridine <=> IDP + UMP (R00970). Catalysed by uridine kinase: udk.
Uridine <=> Uracil. Uridine + Orthophosphate <=> Uracil + alpha-D-Ribose 1-phosphate (R01876, EC 2.4.2.2, 2.4.2.3). Catalysed by pyrimidine-nucleoside phosphorylase: MUN68_010440; uridine phosphorylase: MUN68_007045.
Uridine => UMP. dGTP + Uridine <=> dGDP + UMP (R01880). Catalysed by uridine kinase: udk.
Uridine => UMP. dTTP + Uridine <=> dTDP + UMP (R02097). Catalysed by uridine kinase: udk.
Uridine => UMP. dCTP + Uridine <=> dCDP + UMP (R02327). Catalysed by uridine kinase: udk.
Uridine => UMP. dUTP + Uridine <=> dUDP + UMP (R02332). Catalysed by uridine kinase: udk.
dUMP => Deoxyuridine. dUMP + H2O <=> Deoxyuridine + Orthophosphate (R02102, EC 3.1.3.5). Catalysed by 5'-nucleotidase: MUN68_010615; 5'/3'-nucleotidase: surE.
Deoxyuridine => dUMP. ATP + Deoxyuridine <=> ADP + dUMP (R02099, EC 2.7.1.21). Catalysed by thymidine kinase: MUN68_017160.
Deoxyuridine <=> Uracil. Deoxyuridine + Orthophosphate <=> Uracil + 2-Deoxy-D-ribose 1-phosphate (R02484, EC 2.4.2.2, 2.4.2.3). Catalysed by pyrimidine-nucleoside phosphorylase: MUN68_010440; uridine phosphorylase: MUN68_007045.
dTMP => Thymidine. dTMP + H2O <=> Thymidine + Orthophosphate (R01569, EC 3.1.3.5). Catalysed by 5'-nucleotidase: MUN68_010615; 5'/3'-nucleotidase: surE.
Thymidine => dTMP. ATP + Thymidine <=> ADP + dTMP (R01567, EC 2.7.1.21). Catalysed by thymidine kinase: MUN68_017160.
Thymidine <=> Thymine + 2-Deoxy-D-ribose 1-phosphate. Thymidine + Orthophosphate <=> Thymine + 2-Deoxy-D-ribose 1-phosphate (R01570, EC 2.4.2.2). Catalysed by pyrimidine-nucleoside phosphorylase: MUN68_010440.
dTTP => dTMP. dTTP + H2O <=> dTMP + Diphosphate (R11323, EC 3.6.1.-). Catalysed by nucleoside triphosphate pyrophosphatase: MUN68_004895.
UTP => UMP. UTP + H2O <=> UMP + Diphosphate (R00662, EC 3.6.1.-). Catalysed by nucleoside triphosphate pyrophosphatase: MUN68_004895.
CTP => CMP. CTP + H2O <=> CMP + Diphosphate (R00515, EC 3.6.1.-). Catalysed by nucleoside triphosphate pyrophosphatase: MUN68_004895.
Cytosine => Uracil. Cytosine + H2O <=> Uracil + Ammonia (R00974, EC 3.5.4.1). Catalysed by cytosine/creatinine deaminase: MUN68_015525.
Cytosine <=> Cytidine. Cytidine + Orthophosphate <=> Cytosine + alpha-D-Ribose 1-phosphate (R02296, EC 2.4.2.2). Catalysed by pyrimidine-nucleoside phosphorylase: MUN68_010440.
Cytidine => CMP. ATP + Cytidine <=> ADP + CMP (R00513, EC 2.7.1.48). Catalysed by uridine kinase: udk.
CMP => Cytidine. CMP + H2O <=> Cytidine + Orthophosphate (R00511, EC 3.1.3.5). Catalysed by 5'-nucleotidase: MUN68_010615; 5'/3'-nucleotidase: surE.
Cytidine => CMP. UTP + Cytidine <=> UDP + CMP (R00516). Catalysed by uridine kinase: udk.
CMP <=> CDP. ATP + CMP <=> ADP + CDP (R00512, EC 2.7.4.25). Catalysed by CMP/dCMP kinase: cmk (MUN68_006040).
dCMP => dUMP. dCMP + H2O <=> dUMP + Ammonia (R01663, EC 3.5.4.12). Catalysed by dCMP deaminase: MUN68_000420.
dCMP => Deoxycytidine. dCMP + H2O <=> Deoxycytidine + Orthophosphate (R01664, EC 3.1.3.5). Catalysed by 5'-nucleotidase: MUN68_010615; 5'/3'-nucleotidase: surE.
Deoxycytidine => dCMP. ATP + Deoxycytidine <=> ADP + dCMP (R01666, EC 2.7.1.74). Catalysed by deoxyadenosine/deoxycytidine kinase: MUN68_001215.
dCMP <=> dCDP. ATP + dCMP <=> ADP + dCDP (R01665, EC 2.7.4.25). Catalysed by CMP/dCMP kinase: cmk.
2'-Deoxy-5-hydroxymethylcytidine-5'-diphosphate => 2'-Deoxy-5-hydroxymethylcytidine-5'-triphosphate. 2'-Deoxy-5-hydroxymethylcytidine-5'-diphosphate + ATP <=> 2'-Deoxy-5-hydroxymethylcytidine-5'-triphosphate + ADP (R00139, EC 2.7.4.6). Catalysed by nucleoside-diphosphate kinase: MUN68_011690.
Deoxycytidine => Deoxyuridine. Deoxycytidine + H2O <=> Deoxyuridine + Ammonia (R02485, EC 3.5.4.5). Catalysed by cytidine deaminase: cdd (MUN68_013145).
Cytidine => CMP. GTP + Cytidine <=> GDP + CMP (R00517, EC 2.7.1.48). Catalysed by uridine kinase: udk.
Cytidine => CMP. dATP + Cytidine <=> dADP + CMP (R01548). Catalysed by uridine kinase: udk.
Cytidine => Uridine. Cytidine + H2O <=> Uridine + Ammonia (R01878, EC 3.5.4.5). Catalysed by cytidine deaminase: cdd.
Cytidine => CMP. dGTP + Cytidine <=> dGDP + CMP (R02091). Catalysed by uridine kinase: udk.
Cytidine => CMP. dCTP + Cytidine <=> dCDP + CMP (R02371). Catalysed by uridine kinase: udk.
Cytidine => CMP. dUTP + Cytidine <=> dUDP + CMP (R02372). Catalysed by uridine kinase: udk.
5-Methylcytosine => Thymine. 5-Methylcytosine + H2O <=> Thymine + Ammonia (R01411, EC 3.5.4.1). Catalysed by cytosine/creatinine deaminase: MUN68_015525.
3'-UMP => Uridine. 3'-UMP + H2O <=> Uridine + Orthophosphate (R01877, EC 3.1.3.6). Catalysed by 5'/3'-nucleotidase: surE.
3'-CMP => Cytidine. 3'-CMP + H2O <=> Cytidine + Orthophosphate (R02370, EC 3.1.3.6). Catalysed by 5'/3'-nucleotidase: surE.

[Modules complete in this genome]
Pyrimidine degradation, uracil => beta-alanine, thymine => 3-aminoisobutanoate (M00046)
Pyrimidine ribonucleotide biosynthesis, UMP => UDP/UTP,CDP/CTP (M00052)
Deoxyribonucleotide biosynthesis, ADP/GDP/CDP/UDP => dATP/dGTP/dCTP/dUTP (M00053)
